Organism: Sphingomonas jeddahensis. Proteins placed by automatic annotation (unreviewed entries).

Sub-pathway: S-adenosyl-L-methionine from L-methionine
Step 1 of 1: methionine adenosyltransferase (EC 2.5.1.6). Genes: metK (SPHI_14190, A0A1V2EUC3)
  L-methionine + ATP + H2O = S-adenosyl-L-methionine + phosphate + diphosphate [RHEA:21080]

Pathway: S-adenosyl-L-methionine biosynthesis (amino-acid biosynthesis) in Sphingomonas jeddahensis.
